# Tp1g05090 targets

Organism: Thellungiella parvula
Source: PlantRegMap
Method: promoter scan with the factor's binding motif, no further support

Genes with the motif in their promoter (295):
Tp5g32660, Tp1g30590, Tp6g15400, Tp2g30080, Tp5g03670, Tp2g24430, Tp1g16450, Tp4g16530, Tp1g00360, Tp5g04430, Tp6g16500, Tp5g14880, Tp6g21970, Tp1g18220, Tp2g21540, Tp1g30100, Tp5g12060, Tp5g10210, Tp5g02790, Tp4g19560, Tp1g17310, Tp5g25670, Tp5g00470, Tp5g32260, Tp4g25510,
Tp4g10590, Tp5g05580, Tp7g13580, Tp1g13120, Tp1g02770, Tp7g24970, Tp5g15230, Tp7g28450, Tp7g12810, Tp5g02710, Tp1g20330, Tp7g31970, Tp3g31800, Tp6g33680, Tp6g22910, Tp2g12650, Tp6g13280, Tp6g36270, Tp5g14670, Tp1g02810, Tp7g29440, Tp1g21980, Tp5g28750, Tp5g11410, Tp1g18610,
Tp5g06770, Tp6g33920, Tp2g13820, Tp7g35280, Tp7g24130, Tp3g12060, Tp5g22970, Tp3g10620, Tp7g00140, Tp6g29470, Tp7g25700, Tp7g15700, Tp4g12350, Tp4g05210, Tp4g24590, Tp1g40640, Tp7g27310, Tp2g20890, Tp1g26880, Tp3g15210, Tp4g08170, Tp1g34440, Tp3g10520, Tp4g02120, Tp3g33080,
Tp7g18370, Tp5g33710, Tp5g10200, Tp1g19180, Tp1g41700, Tp4g13830, Tp3g15580, Tp1g12650, Tp3g30920, Tp1g21690, Tp7g04430, Tp3g29660, Tp7g33690, Tp5g31440, Tp2g03610, Tp3g29240, Tp1g23500, Tp2g19090, Tp2g01270, Tp4g29430, Tp7g28760, Tp2g22500, Tp1g34080, Tp1g29550, Tp6g40540,
Tp6g05700, Tp6g36440, Tp6g37120, Tp1g34090, Tp3g08610, Tp3g32610, Tp1g36520, Tp2g26470, Tp6g37830, Tp1g27580, Tp3g12090, Tp5g32920, Tp3g24620, Tp3g15490, Tp5g01770, Tp2g19850, Tp7g32430, Tp3g30180, Tp1g15720, Tp5g13340, Tp6g02080, Tp7g15190, Tp4g18860, Tp3g00440, Tp3g16600,
Tp1g40590, Tp2g08480, Tp6g03170, Tp7g17270, Tp3g23190, Tp1g29330, Tp6g37320, Tp4g01300, Tp5g12230, Tp1g10060, Tp1g37990, Tp4g02990, Tp6g04310, Tp5g22470, Tp5g14050, Tp2g23410, Tp3g33020, Tp4g27710, Tp5g01790, Tp5g01510, Tp5g16490, Tp4g10280, Tp3g13200, Tp3g28110, Tp4g00470,
Tp6g32320, Tp7g28210, Tp3g06870, Tp5g02720, Tp4g21200, Tp6g28360, Tp6g16610, Tp1g09050, Tp7g35120, Tp6g02090, Tp3g01930, Tp4g28160, Tp5g12100, Tp2g07200, Tp5g14680, Tp1g13810, Tp5g35730, Tp4g14080, Tp6g15530, Tp7g00390, Tp1g14430, Tp2g21070, Tp1g14740, Tp1g27040, Tp4g03100,
Tp3g15790, Tp1g10890, Tp1g06340, Tp1g28360, Tp3g08930, Tp1g15000, Tp3g07310, Tp6g39160, Tp2g20320, Tp1g06550, Tp6g28120, Tp3g05910, Tp5g13260, Tp3g15220, Tp1g00030, Tp5g16610, Tp2g11240, Tp3g24150, Tp4g12640, Tp4g01710, Tp2g29020, Tp1g05100, Tp1g03740, Tp2g04560, Tp5g07360,
Tp5g05590, Tp5g03660, Tp7g07280, Tp4g23570, Tp1g12170, Tp7g28770, Tp3g19640, Tp1g08660, Tp5g26480, Tp7g29500, Tp5g00020, Tp2g24070, Tp1g16870, Tp7g29770, Tp4g00610, Tp7g20390, Tp7g34320, Tp7g18270, Tp5g05130, Tp3g10900, Tp5g14040, Tp4g04970, Tp3g33030, Tp1g39920, Tp3g33700,
Tp6g22900, Tp1g01660, Tp7g14980, Tp5g26490, Tp2g08470, Tp3g07300, Tp5g32670, Tp7g24580, Tp1g38210, Tp6g30310, Tp4g14600, Tp2g28970, Tp3g14100, Tp3g18250, Tp4g30020, Tp1g19680, Tp1g38430, Tp6g06640, Tp7g07040, Tp3g06110, Tp6g35250, Tp7g24420, Tp5g22270, Tp3g21150, Tp3g29330,
Tp1g23430, Tp4g15120, Tp6g20290, Tp2g06960, Tp1g15870, Tp4g28060, Tp3g20970, Tp3g28470, Tp7g12110, Tp3g01850, Tp5g28490, Tp7g28870, Tp6g36340, Tp5g14900, Tp3g06780, Tp1g35190, Tp7g15500, Tp4g14320, Tp5g32590, Tp7g32700, Tp4g05830, Tp6g24420, Tp6g30620, Tp5g26220, Tp3g31510,
Tp6g20450, Tp1g01640, Tp6g16170, Tp4g16750, Tp6g28470, Tp1g12700, Tp1g19190, Tp2g29870, Tp1g02060, Tp5g18250, Tp2g08920, Tp5g15550, Tp3g33780, Tp1g06520, Tp5g12830, Tp7g30950, Tp2g14900, Tp3g33710, Tp3g20390, Tp5g25630
